One subsystem of 1914243.6 (emmamglass/ProbioticsAndWomensHealth), a genome-scale metabolic model of Citrobacter europaeus: 18 reactions and 44 genes.
The model file names no subsystems; reactions are grouped by the subsystem or pathway that their identifiers have in BiGG, VMH, KEGG or MetaCyc, so a group may be only a fragment of its pathway.
Identifiers like cbra:A6J81_18995 are KEGG genes, often of other species, which seem to stand in for this genome's matching genes.

1. Phosphoglycolate Phosphatase, Glyoxysomal, EC 3.1.3.18
   2-Phosphoglycolate + H2O → Glycolate + Phosphate  (cytosol)
   Genes: cbra:A6J81_18995 or bme:BMEII0327

2. (S)-2-Hydroxy-Acid Oxidase, EC 1.1.3.15
   O2 + Glycolate → H2O2 + Glyoxalate  (cytosol)
   Genes: ndv:NDEV_0683 or sus:Acid_0452 or ttr:Tter_0568

3. Glyoxylate Reductase (Nadp+), EC 1.1.1.26, 1.1.1.79
   NADP + Glycolate ⇌ NADPH + Glyoxalate + H+  (cytosol)
   Genes: cbra:A6J81_07480 or cbra:A6J81_18180

4. 2-Keto-4-Hydroxyglutaric Aldolase, EC 4.1.3.16, 4.1.3.42
   4-Hydroxy-2-oxoglutarate ⇌ Pyruvate + Glyoxalate  (cytosol)
   Genes: cbra:A6J81_01845

5. ICL, EC 4.1.3.1
   D-threo-Isocitric acid ⇌ Succinate + Glyoxalate  (cytosol)
   Genes: cbra:A6J81_15615

6. Glyoxylate Carboxy-Lyase (Dimerizing; Tartronate-Semialdehyde-Forming), EC 4.1.1.47
   2 Glyoxalate + H+ ⇌ Tartronate semialdehyde + CO2  (cytosol)
   Genes: cbra:A6J81_10600

7. (R)-Glycerate:NADP+ oxidoreductase, EC 1.1.1.60
   NADP + Glycerate ⇌ NADPH + H+ + Tartronate semialdehyde  (cytosol)
   Genes: cbra:A6J81_10590 or cbra:A6J81_20275

8. 2-Hydroxy-3-Oxopropionate Reductase, EC 1.1.1.60
   NAD + Glycerate ⇌ NADH + H+ + Tartronate semialdehyde  (cytosol)
   Genes: cbra:A6J81_10590 or cbra:A6J81_20275

9. Hydroxypyruvate Aldose-Ketose-Isomerase, EC 5.3.1.22
   Hydroxypyruvate ⇌ Tartronate semialdehyde  (cytosol)
   Genes: cbra:A6J81_10595 or myn:MyAD_09055 or aoa:dqs_1271

10. (R,R)-Tartrate Hydro-Lyase (Oxaloacetate-Forming), EC 4.2.1.32
   Tartrate → H2O + Oxaloacetate  (cytosol)
   Genes: cbra:A6J81_20695 or cbra:A6J81_20690

11. Formyltetrahydrofolate Hydrolase, EC 3.5.1.10
   H2O + 10-Formyltetrahydrofolate ⇌ Formate + H+ + Tetrahydrofolate  (cytosol)
   Genes: cfd:CFNIH1_19410

12. Nad+ Oxidoreductase, EC 1.17.1.9, 1.2.1.2
   NAD + Formate → NADH + CO2  (cytosol)
   Genes: llp:GH975_07620 or tos:Theos_1375 or jaj:EKL02_10230 or klw:DA718_29075 or psw:LK03_16515 or cbra:A6J81_16330 or smar:SM39_4403 or avn:Avin_03810 or atu:Atu1548 or tgy:X802_03670 or aba:Acid345_0455 or afw:Anae109_1800 or pfq:QQ39_17330 or magx:XM1_3490 or cfd:CFNIH1_07025 or palk:PSAKL28_29590 or cbra:A6J81_16320

13. Aminomethyltransferase, EC 1.4.4.2, 1.8.1.4, 2.1.2.10
   Glycine + NAD + Tetrahydrofolate ⇌ 5-10-Methylenetetrahydrofolate + NADH + CO2 + NH3  (cytosol)
   Genes: cbra:A6J81_21555 or mym:A176_000558 or cbra:A6J81_21550 or cbra:A6J81_21560 or cbra:A6J81_12800

14. tartrate dehydrogenase, EC 1.1.1.93
   NAD + Tartrate ⇌ Oxaloglycolate + NADH + H+  (cytosol)
   Genes: cbra:A6J81_06340

15. meso-Tartaric acid:NAD+ oxidoreductase, EC 1.1.1.93
   meso-Tartrate + NAD ⇌ NADH + H+ + Oxaloglycolate  (cytosol)
   Genes: cbra:A6J81_06340

16. 1,2-Ethanediol:Nad+ Oxidoreductase, EC 1.1.1.77
   1,2-Ethanediol + NAD ⇌ NADH + H+ + Glycolaldehyde  (cytosol)
   Genes: cbra:A6J81_22075

17. Glycolaldehyde Dehydrogenase, EC 1.2.1.21
   H2O + NAD + Glycolaldehyde → NADH + 2 H+ + Glycolate  (cytosol)
   Genes: cbra:A6J81_04845

18. CAT, EC 1.11.1.21, 1.11.1.6
   2 H2O2 → 2 H2O + O2  (cytosol)
   Genes: cbra:A6J81_02755

Genes: cbra:A6J81_21555, mym:A176_000558, cbra:A6J81_21550, cbra:A6J81_21560, cbra:A6J81_12800, llp:GH975_07620, tos:Theos_1375, jaj:EKL02_10230, klw:DA718_29075, psw:LK03_16515, cbra:A6J81_16330, smar:SM39_4403, avn:Avin_03810, atu:Atu1548, tgy:X802_03670, aba:Acid345_0455, afw:Anae109_1800, pfq:QQ39_17330, magx:XM1_3490, cfd:CFNIH1_07025, palk:PSAKL28_29590, cbra:A6J81_16320, cbra:A6J81_18995, bme:BMEII0327, ndv:NDEV_0683, sus:Acid_0452, ttr:Tter_0568, cbra:A6J81_07480, cbra:A6J81_18180, cbra:A6J81_04845, cbra:A6J81_01845, cbra:A6J81_10590, cbra:A6J81_20275, cbra:A6J81_20695, cbra:A6J81_20690, cfd:CFNIH1_19410, cbra:A6J81_10595, myn:MyAD_09055, aoa:dqs_1271, cbra:A6J81_15615, cbra:A6J81_06340, cbra:A6J81_22075, cbra:A6J81_10600, cbra:A6J81_02755

Subsystem: Glyoxylate and dicarboxylate metabolism